MapMan bin: Protein translocation > nucleus > nucleocytoplasmic transport > nuclear pore complex (NPC) > central subcomplex > nucleoporin (NUP62)
Species: Micromonas commoda
Database: MapMan bin assignment (PLAZA 5.0)
Identifier: 23.5.1.1.6.2
Parent bin: Protein translocation > nucleus > nucleocytoplasmic transport > nuclear pore complex (NPC) > central subcomplex

Genes assigned to this bin (2):
- MCO01G259
- MCO01G299
